Glycogen biosynthesis in Flavobacterium cupreum

Class: Glycan biosynthesis. Proteins placed by automatic annotation (unreviewed entries).

Member: starch synthase (EC 2.4.1.21). Genes: glgA (D0817_22475, A0A434A147)
  [(1->4)-alpha-D-glucosyl](n) + ADP-alpha-D-glucose = [(1->4)-alpha-D-glucosyl](n+1) + ADP + H(+) [RHEA:18189]
Other members. Genes: glgB (D0817_22485, A0A434A151)
